One subsystem of EMBL GEMs Bacillus patagoniensis DSM 16117, a genome-scale metabolic model of Bacillus patagoniensis DSM 16117: 5 reactions.
The model file names no subsystems; reactions are grouped by the subsystem or pathway that their identifiers have in BiGG, VMH, KEGG or MetaCyc, so a group may be only a fragment of its pathway.

1. FAO10
   ATP + 9 CoA + 7 FAD + 8 H2O + 8 NAD+ + Octadecenoate (n-C18:1) => 9 Acetyl-CoA + AMP + 7 FADH2 + 8 H+ + 8 NADH + Diphosphate  (cytosol)

2. PLIPA1E160, EC 3.1.1.32
   H2O + Phosphatidylethanolamine (dihexadecanoyl, n-C16:0) => 2-Acyl-sn-glycero-3-phosphoethanolamine (n-C16:0) + H+ + Hexadecanoate (n-C16:0)  (cytosol)

3. PLIPA1E180, EC 3.1.1.32
   H2O + Phosphatidylethanolamine (dioctadecanoyl, n-C18:0) => 2-Acyl-sn-glycero-3-phosphoethanolamine (n-C18:0) + H+ + Octadecanoate (n-C18:0)  (cytosol)

4. Fatty acid oxidation (octadecanoate)
   ATP + 9 CoA + 8 FAD + 8 H2O + 8 NAD+ + Octadecanoate (n-C18:0) => 9 Acetyl-CoA + AMP + 8 FADH2 + 8 H+ + 8 NADH + Diphosphate  (cytosol)

5. FAS200
   3 H+ + Malonyl-CoA + 2 NADPH + Octadecanoate (n-C18:0) => CO2 + CoA + H2O + 2 NADP+ + Arachidic acid  (cytosol)

Subsystem: Fatty Acid Metabolism